Ribosome 50S subunit in Salinibacterium UTAS2018

Genome GCF_004118935.1 (Actinomycetota); 33 of 33 orthologous groups present.

- RplA, Ribosomal protein L1 (COG0081): ESZ53_RS12065 (WP_129073051.1, 229 aa)
- RplB, Ribosomal protein L2 (COG0090): ESZ53_RS07185 (WP_129072202.1, 279 aa)
- RplC, Ribosomal protein L3 (COG0087): ESZ53_RS07200 (WP_129072204.1, 216 aa)
- RplD, Ribosomal protein L4 (COG0088): ESZ53_RS07195 (WP_129072203.1, 219 aa)
- RplE, Ribosomal protein L5 (COG0094): ESZ53_RS07140 (WP_129072196.1, 196 aa)
- RplF, Ribosomal protein L6P/L9E (COG0097): ESZ53_RS07130 (WP_129072194.1, 178 aa)
- RplI, Ribosomal protein L9 (COG0359): ESZ53_RS09505 (WP_129072603.1, 150 aa)
- RplJ, Ribosomal protein L10 (COG0244): ESZ53_RS12115 (WP_129073060.1, 171 aa)
- RplK, Ribosomal protein L11 (COG0080): ESZ53_RS12060 (WP_100389473.1, 143 aa)
- RplL, Ribosomal protein L7/L12 (COG0222): ESZ53_RS12120 (WP_129073061.1, 126 aa)
- RplM, Ribosomal protein L13 (COG0102): ESZ53_RS07030 (WP_129072177.1, 148 aa)
- RplN, Ribosomal protein L14 (COG0093): ESZ53_RS07150 (WP_100388198.1, 123 aa)
- RplO, Ribosomal protein L15 (COG0200): ESZ53_RS07110 (WP_129072191.1, 215 aa)
- RplP, Ribosomal protein L16/L10AE (COG0197): ESZ53_RS07165 (WP_009773124.1, 139 aa)
- RplQ, Ribosomal protein L17 (COG0203): ESZ53_RS07040 (WP_129072179.1, 166 aa)
- RplR, Ribosomal protein L18 (COG0256): ESZ53_RS07125 (WP_100388203.1, 123 aa)
- RplS, Ribosomal protein L19 (COG0335): ESZ53_RS04915 (WP_129071803.1, 115 aa)
- RplT, Ribosomal protein L20 (COG0292): ESZ53_RS00110 (WP_009771944.1, 128 aa)
- RplU, Ribosomal protein L21 (COG0261): ESZ53_RS04030 (WP_010202995.1, 102 aa)
- RplV, Ribosomal protein L22 (COG0091): ESZ53_RS07175 (WP_129072201.1, 130 aa)
- RplW, Ribosomal protein L23 (COG0089): ESZ53_RS07190 (WP_010203832.1, 99 aa)
- RplX, Ribosomal protein L24 (COG0198): ESZ53_RS07145 (WP_129072197.1, 143 aa)
- RplY, Ribosomal protein L25 (general stress protein Ctc) (COG1825): ESZ53_RS13110 (WP_129073233.1, 206 aa)
- RpmA, Ribosomal protein L27 (COG0211): ESZ53_RS04025 (WP_100388745.1, 83 aa)
- RpmB, Ribosomal protein L28 (COG0227): ESZ53_RS09390 (WP_129072582.1, 78 aa)
- RpmC, Ribosomal protein L29 (COG0255): ESZ53_RS14550 (WP_129072199.1, 110 aa)
- RpmD, Ribosomal protein L30/L7E (COG1841): ESZ53_RS07115 (WP_129072192.1, 61 aa)
- RpmE, Ribosomal protein L31 (COG0254): ESZ53_RS02595 (WP_100388998.1, 83 aa)
- RpmF, Ribosomal protein L32 (COG0333): ESZ53_RS05020 (WP_129071820.1, 67 aa)
- RpmG, Ribosomal protein L33 (COG0267): ESZ53_RS09385 (WP_009773536.1, 55 aa)
- RpmH, Ribosomal protein L34 (COG0230): ESZ53_RS09600 (WP_055810406.1, 45 aa)
- RpmI, Ribosomal protein L35 (COG0291): ESZ53_RS00115 (WP_129070973.1, 64 aa)
- RpmJ, Ribosomal protein L36 (COG0257): ESZ53_RS07060 (WP_129072182.1, 38 aa)
